AMP biosynthesis via salvage pathway in Levilactobacillus parabrevis ATCC 53295

Class: Purine metabolism. Proteins placed by automatic annotation (unreviewed entries).

Sub-pathway: AMP from ADP
Step 1 of 1: adenylate kinase (EC 2.7.4.3). Genes: adk (FD07_GL001458, A0A0R1GME7)
  AMP + ATP = 2 ADP [RHEA:12973]

Sub-pathway: AMP from adenine
Step 1 of 1: adenine phosphoribosyltransferase (EC 2.4.2.7). Genes: apt (FD07_GL001683, A0A0R1GLH8)
  AMP + diphosphate = 5-phospho-alpha-D-ribose 1-diphosphate + adenine [RHEA:16609]
